Glycosylphosphatidylinositol-anchor biosynthesis in Strix occidentalis caurina

Class: Glycolipid biosynthesis. Proteins placed by automatic annotation (unreviewed entries).

Member: phosphatidylinositol N-acetylglucosaminyltransferase (EC 2.4.1.198). Genes: ENSSOCG00000001555.1 (A0A8D0KQD9)
  a 1,2-diacyl-sn-glycero-3-phospho-(1D-myo-inositol) + UDP-N-acetyl-alpha-D-glucosamine = a 6-(N-acetyl-alpha-D-glucosaminyl)-1-(1,2-diacyl-sn-glycero-3-phospho)-1D-myo-inositol + UDP + H(+) [RHEA:14789]
Other members. Genes: ENSSOCG00000005295.1 (A0A8D0EWU5), ENSSOCG00000006023.1 (A0A8D0F0A3), ENSSOCG00000007964.1 (A0A8D0F2J9), ENSSOCG00000007686.1 (A0A8D0F6R7), ENSSOCG00000008202.1 (A0A8D0F7B8), ENSSOCG00000008289.1 (A0A8D0F9B5), ENSSOCG00000009619.1 (A0A8D0FAP9), ENSSOCG00000010791.1 (A0A8D0FAY7), ENSSOCG00000009998.1 (A0A8D0FD11), ENSSOCG00000012446.1 (A0A8D0FFY1), ENSSOCG00000012679.1 (A0A8D0FL38), ENSSOCG00000013061.1 (A0A8D0FMY9), ENSSOCG00000013431.1 (A0A8D0FYH2), ENSSOCG00000005354.1 (A0A8D0KSS8), ENSSOCG00000006352.1 (A0A8D0KTF3)
